# Protein modification > lipidation > Cys-linked prenylation > type-I protein prenyltransferase heterodimer > subunit beta

Organism: Ceratophyllum demersum
Source: MapMan bin assignment (PLAZA 5.0)

Genes assigned to this bin (2):
- CDE04G2457
- CDE09G0041

Identifier: 18.3.2.1.2
Parent bin: Protein modification > lipidation > Cys-linked prenylation > type-I protein prenyltransferase heterodimer
